Vesicle trafficking > Golgi-ER retrograde trafficking > Coat protein I (COPI) coatomer machinery > coat protein complex > subunit alpha
Oryza sativa ssp. japonica, MapMan bin assignment (PLAZA 5.0)

Identifier: 22.2.1.1.1
Parent bin: Vesicle trafficking > Golgi-ER retrograde trafficking > Coat protein I (COPI) coatomer machinery > coat protein complex

Genes assigned to this bin (3):
- LOC4333885 (coatomer subunit alpha-1-like)
- LOC4333886 (coatomer subunit alpha-2-like)
- LOC4346440 (coatomer subunit alpha-3-like)
